Siroheme biosynthesis in Plesiomonas shigelloides 302-73

Class: Porphyrin-containing compound metabolism. Proteins placed by automatic annotation (unreviewed entries).

Sub-pathway: precorrin-2 from uroporphyrinogen III
Step 1 of 1: uroporphyrinogen-III C-methyltransferase (EC 2.1.1.107); sirohydrochlorin ferrochelatase (EC 4.99.1.4); precorrin-2 dehydrogenase (EC 1.3.1.76). Genes: cysG (PLESHI_15754, R8AM72)
  uroporphyrinogen III + 2 S-adenosyl-L-methionine = precorrin-2 + 2 S-adenosyl-L-homocysteine + H(+) [RHEA:32459]
  siroheme + 2 H(+) = sirohydrochlorin + Fe(2+) [RHEA:24360]
  precorrin-2 + NAD(+) = sirohydrochlorin + NADH + 2 H(+) [RHEA:15613]
